Organism: Sequoiadendron giganteum
Source: MapMan bin assignment (PLAZA 5.0)

Genes assigned to this bin (4):
SEGI_01961 SEGI_11362 SEGI_19247 SEGI_39113

MapMan bin: Cytoskeleton organisation > endoplasmic reticulum-cytoskeleton-plasma membrane interface > contact site protein (VAP27)
Identifier: 20.7.1
Parent bin: Cytoskeleton organisation > endoplasmic reticulum-cytoskeleton-plasma membrane interface
